Pyridoxal 5'-phosphate salvage in Modicisalibacter xianhensis

Class: Cofactor metabolism. Proteins placed by automatic annotation (unreviewed entries).

Sub-pathway: pyridoxal 5'-phosphate from pyridoxine 5'-phosphate
Step 1 of 1: pyridoxal 5'-phosphate synthase (EC 1.4.3.5). Genes: pdxH (SAMN04487959_108146, A0A1I3CD20)
  pyridoxine 5'-phosphate + O2 = pyridoxal 5'-phosphate + H2O2 [RHEA:15149]
  pyridoxamine 5'-phosphate + O2 + H2O = pyridoxal 5'-phosphate + H2O2 + NH4(+) [RHEA:15817]
